Sulfur metabolism - Mycolicibacterium celeriflavum
KEGG pathway mcee00920
Organism: Mycolicibacterium celeriflavum (Prokaryotes > Bacteria > Actinomycetota > Mycolicibacterium)
The steps and any description are KEGG's general ones. This genome's genes are matched to them by orthology.
Only part of this genome's gene assignments is listed here.
Class: Metabolism > Energy metabolism

Assimilatory sulfate reduction, sulfate => H2S (module M00176, complete in this genome):
1) Sulfate <=> Adenylyl sulfate. ATP + Sulfate <=> Diphosphate + Adenylyl sulfate (R00529, EC 2.7.7.4). Catalysed by bifunctional enzyme CysN/CysC: cysNC (MCEL_46120); sulfate adenylyltransferase subunit 2: cysD (MCEL_46110).
2) Adenylyl sulfate => 3'-Phosphoadenylyl sulfate. ATP + Adenylyl sulfate <=> ADP + 3'-Phosphoadenylyl sulfate (R00509, EC 2.7.1.25). Catalysed by bifunctional enzyme CysN/CysC: cysNC.
3) 3'-Phosphoadenylyl sulfate => Sulfite. Thioredoxin + 3'-Phosphoadenylyl sulfate <=> Thioredoxin disulfide + Sulfite + Adenosine 3',5'-bisphosphate (R02021, EC 1.8.4.8). Catalysed by phosphoadenosine phosphosulfate reductase: cysH (MCEL_02320).
4) Sulfite <=> Hydrogen sulfide. Hydrogen sulfide + 3 NADP+ + 3 H2O <=> Sulfite + 3 NADPH + 3 H+ (R00858, EC 1.8.1.2). Catalysed by sulfite reductase (NADPH) flavoprotein alpha-component: MCEL_04600. Alternatively: Hydrogen sulfide + 6 Oxidized ferredoxin + 3 H2O <=> Sulfite + 6 Reduced ferredoxin + 6 H+ (R00859, EC 1.8.7.1). Catalysed by sulfite reductase (ferredoxin): MCEL_02330.

Further reactions:
  O-Acetyl-L-serine + Hydrogen sulfide => L-Cysteine. O-Acetyl-L-serine + Hydrogen sulfide <=> L-Cysteine + Acetate (R00897, EC 2.5.1.47). Catalysed by cysteine synthase: MCEL_36640.
  3'-Phosphoadenylyl sulfate => Adenylyl sulfate. 3'-Phosphoadenylyl sulfate + H2O <=> Adenylyl sulfate + Orthophosphate (R00508, EC 3.1.3.7). Catalysed by 3'(2'), 5'-bisphosphate nucleotidase: MCEL_04980, MCEL_46130; bifunctional oligoribonuclease and PAP phosphatase NrnA: MCEL_14350.
  O-Succinyl-L-homoserine + Hydrogen sulfide => Succinate + L-Homocysteine. O-Succinyl-L-homoserine + Hydrogen sulfide <=> L-Homocysteine + Succinate (R01288, EC 2.5.1.48, 2.5.1.-). Catalysed by cystathionine gamma-synthase: MCEL_43770; O-succinylhomoserine sulfhydrylase: metZ (MCEL_28420).
  Thiosulfate => Sulfite. Thiosulfate + Cyanide ion <=> Sulfite + Thiocyanate (R01931, EC 2.8.1.1). Catalysed by thiosulfate/3-mercaptopyruvate sulfurtransferase: sseA (MCEL_20520), MCEL_23990, MCEL_39760.
  L-Homoserine => O-Succinyl-L-homoserine. Succinyl-CoA + L-Homoserine <=> CoA + O-Succinyl-L-homoserine (R01777, EC 2.3.1.46). Catalysed by homoserine O-acetyltransferase/O-succinyltransferase: metX (MCEL_21440).
  Alkanesulfonate => Sulfite. Alkanesulfonate + Reduced FMN + Oxygen <=> Aldehyde + FMN + Sulfite + H2O (R07210, EC 1.14.14.5). Catalysed by FMN reductase: MCEL_47630.
  Methanesulfonic acid => Sulfite. Methanesulfonic acid + Reduced FMN + Oxygen <=> FMN + Sulfite + H2O + Formaldehyde (R10206, EC 1.14.14.34, 1.14.14.5). Catalysed by FMN reductase: MCEL_47630.

Other genes on the map:
  cysA (MCEL_02290): sulfate\/thiosulfate import ATP-binding protein CysA [K02045; EC 7.3.2.3]
  cysT (MCEL_02270): sulfate/thiosulfate transport system permease protein [K02046]
  cysW (MCEL_02280): sulfate/thiosulfate transport system permease protein [K02047]
  MCEL_25680: ABC transporter ATP-binding protein [K10831; EC 7.6.2.7]
  MCEL_11780: sulfonate transport system permease protein [K15554]
  MCEL_11770: putative nitrate ABC transporter, ATP-binding protein [K15555; EC 7.6.2.14]
  MCEL_02260: sulfate/thiosulfate transport system substrate-binding protein [K23163]

Modules complete in this genome:
  Assimilatory sulfate reduction, sulfate => H2S (M00176)
